L-homocysteine biosynthesis in Kiritimatiella glycovorans

Class: Amino-acid biosynthesis. Proteins placed by automatic annotation (unreviewed entries).

Sub-pathway: L-homocysteine from S-adenosyl-L-homocysteine
Step 1 of 1: adenosylhomocysteinase (EC 3.13.2.1). Genes: ahcY (L21SP4_02215, A0A0G3EJ32)
  S-adenosyl-L-homocysteine + H2O = L-homocysteine + adenosine [RHEA:21708]
